Aminoacyl-tRNA biosynthesis - Vagococcus zengguangii
KEGG pathway vao00970
Organism: Vagococcus zengguangii (Prokaryotes > Bacteria > Bacilli > Vagococcus)
The steps and any description are KEGG's general ones. This genome's genes are matched to them by orthology.
Only part of this genome's gene assignments is listed here.
Class: Genetic Information Processing > Translation

[Reactions]
* L-Alanine => L-Alanyl-tRNA. ATP + L-Alanine + tRNA(Ala) <=> AMP + Diphosphate + L-Alanyl-tRNA (R03038, EC 6.1.1.7). Catalysed by alanyl-tRNA synthetase: alaS (FA707_07485).
* L-Arginine => L-Arginyl-tRNA(Arg). ATP + L-Arginine + tRNA(Arg) <=> AMP + Diphosphate + L-Arginyl-tRNA(Arg) (R03646, EC 6.1.1.19). Catalysed by arginyl-tRNA synthetase: FA707_07465.
* L-Asparagine => L-Asparaginyl-tRNA(Asn). ATP + L-Asparagine + tRNA(Asn) <=> AMP + Diphosphate + L-Asparaginyl-tRNA(Asn) (R03648, EC 6.1.1.22). Catalysed by asparaginyl-tRNA synthetase: asnS (FA707_04930).
* L-Asparaginyl-tRNA(Asn) => L-Aspartyl-tRNA(Asn). L-Asparaginyl-tRNA(Asn) + L-Glutamate + Orthophosphate + ADP <=> L-Aspartyl-tRNA(Asn) + L-Glutamine + ATP + H2O (R04212, EC 6.3.5.6). Catalysed by aspartyl-tRNA(Asn)/glutamyl-tRNA(Gln) amidotransferase subunit A: gatA (FA707_07745); aspartyl-tRNA(Asn)/glutamyl-tRNA(Gln) amidotransferase subunit B: gatB (FA707_07740); aspartyl-tRNA(Asn)/glutamyl-tRNA(Gln) amidotransferase subunit C: gatC (FA707_07750).
* Glutaminyl-tRNA => L-Glutamyl-tRNA(Gln). Glutaminyl-tRNA + L-Glutamate + Orthophosphate + ADP <=> L-Glutamyl-tRNA(Gln) + L-Glutamine + ATP + H2O (R03905, EC 6.3.5.7). Catalysed by aspartyl-tRNA(Asn)/glutamyl-tRNA(Gln) amidotransferase subunit A: gatA; aspartyl-tRNA(Asn)/glutamyl-tRNA(Gln) amidotransferase subunit B: gatB; aspartyl-tRNA(Asn)/glutamyl-tRNA(Gln) amidotransferase subunit C: gatC.
* Glycine => Glycyl-tRNA(Gly). ATP + Glycine + tRNA(Gly) <=> AMP + Diphosphate + Glycyl-tRNA(Gly) (R03654, EC 6.1.1.14). Catalysed by glycyl-tRNA synthetase alpha chain: glyQ (FA707_06175); glycyl-tRNA synthetase beta chain: FA707_06170.
* L-Isoleucine => L-Isoleucyl-tRNA(Ile). ATP + L-Isoleucine + tRNA(Ile) <=> AMP + Diphosphate + L-Isoleucyl-tRNA(Ile) (R03656, EC 6.1.1.5). Catalysed by isoleucyl-tRNA synthetase: ileS (FA707_07135).
* L-Lysine => L-Lysyl-tRNA. ATP + L-Lysine + tRNA(Lys) <=> AMP + Diphosphate + L-Lysyl-tRNA (R03658, EC 6.1.1.6). Catalysed by lysyl-tRNA synthetase, class II: lysS (FA707_09325).
* L-Methionine => L-Methionyl-tRNA. ATP + L-Methionine + tRNA(Met) <=> AMP + Diphosphate + L-Methionyl-tRNA (R03659, EC 6.1.1.10). Catalysed by methionyl-tRNA synthetase: metG (FA707_01570).
* L-Methionyl-tRNA + 10-Formyltetrahydrofolate <=> Tetrahydrofolate + N-Formylmethionyl-tRNA (R03940, EC 2.1.2.9). Catalysed by methionyl-tRNA formyltransferase: FA707_06795.
* L-Phenylalanine => L-Phenylalanyl-tRNA(Phe). ATP + L-Phenylalanine + tRNA(Phe) <=> AMP + Diphosphate + L-Phenylalanyl-tRNA(Phe) (R03660, EC 6.1.1.20). Catalysed by phenylalanyl-tRNA synthetase alpha chain: pheS (FA707_03380).
* L-Proline => L-Prolyl-tRNA(Pro). ATP + L-Proline + tRNA(Pro) <=> AMP + Diphosphate + L-Prolyl-tRNA(Pro) (R03661, EC 6.1.1.15). Catalysed by prolyl-tRNA synthetase: FA707_07815.
* L-Serine => L-Seryl-tRNA(Ser). ATP + L-Serine + tRNA(Ser) <=> AMP + Diphosphate + L-Seryl-tRNA(Ser) (R03662, EC 6.1.1.11). Catalysed by seryl-tRNA synthetase: serS (FA707_10315).
* L-Threonine => L-Threonyl-tRNA(Thr). ATP + L-Threonine + tRNA(Thr) <=> AMP + Diphosphate + L-Threonyl-tRNA(Thr) (R03663, EC 6.1.1.3). Catalysed by threonyl-tRNA synthetase: thrS (FA707_02505).
* L-Tryptophan => L-Tryptophanyl-tRNA(Trp). ATP + L-Tryptophan + tRNA(Trp) <=> AMP + Diphosphate + L-Tryptophanyl-tRNA(Trp) (R03664, EC 6.1.1.2). Catalysed by tryptophanyl-tRNA synthetase: trpS (FA707_02250).
* L-Aspartate => L-Aspartyl-tRNA(Asp). tRNA(Asp) + L-Aspartate + ATP <=> L-Aspartyl-tRNA(Asp) + Diphosphate + AMP (R05577, EC 6.1.1.12). Catalysed by aspartyl-tRNA synthetase: aspS (FA707_08265).
* L-Serine => L-Seryl-tRNA(Sec). ATP + L-Serine + tRNA(Sec) <=> AMP + Diphosphate + L-Seryl-tRNA(Sec) (R08218, EC 6.1.1.11). Catalysed by seryl-tRNA synthetase: serS.
* L-Seryl-tRNA(Sec) => L-Selenocysteinyl-tRNA(Sec). L-Seryl-tRNA(Sec) + Selenophosphoric acid <=> L-Selenocysteinyl-tRNA(Sec) + Orthophosphate (R08219, EC 2.9.1.1). Catalysed by L-seryl-tRNA(Ser) seleniumtransferase: FA707_05455.

[Other genes on the map]
* FA707_07225: tRNA-Asn [K14220]
* FA707_09295: tRNA-Glu [K14224]
* FA707_09265: tRNA-His [K14226]
